L-isoleucine biosynthesis in Stieleria maiorica

Class: Amino-acid biosynthesis. Proteins placed by automatic annotation (unreviewed entries).

Sub-pathway: 2-oxobutanoate from pyruvate
Step 1 of 3: (R)-citramalate synthase (EC 2.3.3.21). Genes: leuA_1 (Mal15_36280, A0A5B9MFE7)
  pyruvate + acetyl-CoA + H2O = (3R)-citramalate + CoA + H(+) [RHEA:19045]

Sub-pathway: L-isoleucine from 2-oxobutanoate
Step 1 of 4: acetolactate synthase (EC 2.2.1.6). Genes: ilvH (Mal15_09760, A0A5B9M9P7), ilvG (Mal15_45700, A0A5B9MJ75)
  2 pyruvate + H(+) = (2S)-2-acetolactate + CO2 [RHEA:25249]
Step 2 of 4: ketol-acid reductoisomerase (NADP(+)) (EC 1.1.1.86); ketol-acid reductoisomerase [NAD(P)(+)] (EC 1.1.1.383). Genes: ilvC (Mal15_09750, A0A5B9MBN1)
  (2R)-2,3-dihydroxy-3-methylbutanoate + NADP(+) = (2S)-2-acetolactate + NADPH + H(+) [RHEA:22068]
  (2R,3R)-2,3-dihydroxy-3-methylpentanoate + NADP(+) = (S)-2-ethyl-2-hydroxy-3-oxobutanoate + NADPH + H(+) [RHEA:13493]
Step 3 of 4: dihydroxy-acid dehydratase (EC 4.2.1.9). Genes: ilvD (Mal15_30820, A0A5B9MDZ5)
  (2R)-2,3-dihydroxy-3-methylbutanoate = 3-methyl-2-oxobutanoate + H2O [RHEA:24809]
  (2R,3R)-2,3-dihydroxy-3-methylpentanoate = (S)-3-methyl-2-oxopentanoate + H2O [RHEA:27694]
Step 4 of 4: branched-chain-amino-acid transaminase (EC 2.6.1.42). Genes: ilvE (Mal15_40000, A0A5B9MGF1)
  L-valine + 2-oxoglutarate = 3-methyl-2-oxobutanoate + L-glutamate [RHEA:24813]
  L-leucine + 2-oxoglutarate = 4-methyl-2-oxopentanoate + L-glutamate [RHEA:18321]
  L-isoleucine + 2-oxoglutarate = (S)-3-methyl-2-oxopentanoate + L-glutamate [RHEA:24801]
